NADH dehydrogenase in Streptantibioticus cattleyicolor NRRL 8057 DSM 46488

Genome GCF_000237305.1 (Actinomycetota); 14 of 15 orthologous groups present.

- NuoB, NADH:ubiquinone oxidoreductase 20 kD subunit (chain B) or related Fe-S oxidoreductase (COG0377; EC 7.1.1.2): SCAT_RS24600 (WP_014144206.1, 184 aa), SCAT_RS24725 (WP_173405642.1, 200 aa)
- NuoD, NADH:ubiquinone oxidoreductase 49 kD subunit (chain D) (COG0649; EC 7.1.1.2): SCAT_RS20490 (WP_014143375.1, 380 aa), SCAT_RS24610 (WP_014144208.1, 444 aa)
- NuoK, NADH:ubiquinone oxidoreductase subunit 11 or 4L (chain K) (COG0713; EC 7.1.1.2): SCAT_RS24645 (WP_014144215.1, 99 aa), SCAT_RS24750 (WP_014144236.1, 138 aa)
- NuoA, NADH:ubiquinone oxidoreductase subunit 3 (chain A) (COG0838; EC 7.1.1.2): SCAT_RS24595 (WP_014144205.1, 119 aa), SCAT_RS24720 (WP_173405726.1, 130 aa)
- NuoJ, NADH:ubiquinone oxidoreductase subunit 6 (chain J) (COG0839; EC 7.1.1.2): SCAT_RS24640 (WP_014144214.1, 285 aa), SCAT_RS24745 (WP_014144235.1, 193 aa)
- NuoC, NADH:ubiquinone oxidoreductase 27 kD subunit (chain C) (COG0852; EC 7.1.1.2): SCAT_RS24605 (WP_014144207.1, 246 aa), SCAT_RS24730 (WP_014144232.1, 289 aa)
- NuoH, NADH:ubiquinone oxidoreductase subunit 1 (chain H) (COG1005; EC 7.1.1.2): SCAT_RS24630 (WP_014144212.1, 465 aa), SCAT_RS24735 (WP_014144233.1, 320 aa)
- NuoN, NADH:ubiquinone oxidoreductase subunit 2 (chain N) (COG1007; EC 7.1.1.2): SCAT_RS24660 (WP_014144218.1, 550 aa), SCAT_RS24765 (WP_014144239.1, 512 aa)
- NuoM, NADH:ubiquinone oxidoreductase subunit 4 (chain M) (COG1008; EC 7.1.1.2): SCAT_RS24655 (WP_014144217.1, 544 aa), SCAT_RS24760 (WP_014144238.1, 519 aa)
- NuoL, Membrane H+-translocase/NADH:ubiquinone oxidoreductase subunit 5 (chain L)/Multisubunit Na+/H+ antiporter, MnhA subunit (COG1009; EC 7.1.1.2): SCAT_RS24650 (WP_014144216.1, 646 aa), SCAT_RS24755 (WP_014144237.1, 661 aa)
- NuoG, NADH dehydrogenase/NADH:ubiquinone oxidoreductase 75 kD subunit (chain G) (COG1034; EC 7.1.1.2): SCAT_RS24625 (WP_014144211.1, 835 aa)
- NuoI, Formate hydrogenlyase subunit 6/NADH:ubiquinone oxidoreductase 23 kD subunit (chain I) (COG1143; EC 7.1.1.2): SCAT_RS24635 (WP_014628191.1, 223 aa), SCAT_RS24740 (WP_014144234.1, 201 aa)
- NuoF, NADH:ubiquinone oxidoreductase, NADH-binding 51 kD subunit (chain F) (COG1894; EC 7.1.1.2): SCAT_RS24620 (WP_014144210.1, 459 aa)
- NuoE, NADH:ubiquinone oxidoreductase 24 kD subunit (chain E) (COG1905; EC 7.1.1.2): SCAT_RS24615 (WP_014144209.1, 238 aa)
Not found in this genome: NDUFA12 (COG3761)
